A KEGG organism pathway
Organism: Xiamenia xianingshaonis (Prokaryotes > Bacteria > Actinomycetota > Xiamenia)
Genes are placed on KEGG's reference pathway by orthology. The organism may not use every step.

Reaction sequence 1 (genes listed for only part of it)
1. D-Glyceraldehyde 3-phosphate + Pyruvate <=> 1-Deoxy-D-xylulose 5-phosphate. Pyruvate + D-Glyceraldehyde 3-phosphate <=> 1-Deoxy-D-xylulose 5-phosphate + CO2 (R05636, EC 2.2.1.7). Catalysed by 1-deoxy-D-xylulose-5-phosphate synthase: J7S26_01390.
2. 1-Deoxy-D-xylulose 5-phosphate => 2-C-Methyl-D-erythritol 4-phosphate. 2-C-Methyl-D-erythritol 4-phosphate + NADP+ <=> 1-Deoxy-D-xylulose 5-phosphate + NADPH + H+ (R05688, EC 1.1.1.267). Catalysed by 1-deoxy-D-xylulose-5-phosphate reductoisomerase: J7S26_07425.
3. 2-C-Methyl-D-erythritol 4-phosphate => 4-(Cytidine 5'-diphospho)-2-C-methyl-D-erythritol. 2-C-Methyl-D-erythritol 4-phosphate + CTP <=> 4-(Cytidine 5'-diphospho)-2-C-methyl-D-erythritol + Diphosphate (R05633, EC 2.7.7.60). Catalysed by 2-C-methyl-D-erythritol 4-phosphate cytidylyltransferase: ispD (J7S26_01960).
4. 4-(Cytidine 5'-diphospho)-2-C-methyl-D-erythritol => 2-Phospho-4-(cytidine 5'-diphospho)-2-C-methyl-D-erythritol. Reaction R05634. No gene is listed for this step.
5. 2-Phospho-4-(cytidine 5'-diphospho)-2-C-methyl-D-erythritol => 2-C-Methyl-D-erythritol 2,4-cyclodiphosphate. 2-Phospho-4-(cytidine 5'-diphospho)-2-C-methyl-D-erythritol <=> 2-C-Methyl-D-erythritol 2,4-cyclodiphosphate + CMP (R05637, EC 4.6.1.12). Catalysed by 2-C-methyl-D-erythritol 2,4-cyclodiphosphate synthase: J7S26_01965.
6. 2-C-Methyl-D-erythritol 2,4-cyclodiphosphate => 1-Hydroxy-2-methyl-2-butenyl 4-diphosphate. 2-C-Methyl-D-erythritol 2,4-cyclodiphosphate + 2 Reduced ferredoxin <=> 1-Hydroxy-2-methyl-2-butenyl 4-diphosphate + H2O + 2 Oxidized ferredoxin (R08689, EC 1.17.7.1). Catalysed by (E)-4-hydroxy-3-methylbut-2-enyl-diphosphate synthase: ispG (J7S26_07410). Alternatively: 1-Hydroxy-2-methyl-2-butenyl 4-diphosphate + H2O + Oxidized flavodoxin <=> 2-C-Methyl-D-erythritol 2,4-cyclodiphosphate + Reduced flavodoxin (R10859, EC 1.17.7.3). Catalysed by (E)-4-hydroxy-3-methylbut-2-enyl-diphosphate synthase: ispG.
7. 1-Hydroxy-2-methyl-2-butenyl 4-diphosphate => Isopentenyl diphosphate. 1-Hydroxy-2-methyl-2-butenyl 4-diphosphate + 2 Reduced ferredoxin + 2 H+ <=> Isopentenyl diphosphate + 2 Oxidized ferredoxin + H2O (R05884, EC 1.17.7.4). Catalysed by 4-hydroxy-3-methylbut-2-en-1-yl diphosphate reductase: ispH (J7S26_02845).
8. Isopentenyl diphosphate <=> Dimethylallyl diphosphate. Reaction R01123. No gene is listed for this step.

Further reactions
- 1-Hydroxy-2-methyl-2-butenyl 4-diphosphate => Dimethylallyl diphosphate. Dimethylallyl diphosphate + 2 Oxidized ferredoxin + H2O <=> 1-Hydroxy-2-methyl-2-butenyl 4-diphosphate + 2 Reduced ferredoxin + 2 H+ (R08210, EC 1.17.7.4). Catalysed by 4-hydroxy-3-methylbut-2-en-1-yl diphosphate reductase: ispH.
- trans,trans-Farnesyl diphosphate => di-trans,poly-cis-Undecaprenyl diphosphate. trans,trans-Farnesyl diphosphate + 8 Isopentenyl diphosphate <=> di-trans,poly-cis-Undecaprenyl diphosphate + 8 Diphosphate (R06447, EC 2.5.1.31). Catalysed by undecaprenyl diphosphate synthase: J7S26_07435.

This pathway is Terpenoid backbone biosynthesis - Xiamenia xianingshaonis.
KEGG pathway ebz00900
Class: Metabolism > Metabolism of terpenoids and polyketides
